Protein homeostasis > ubiquitin-proteasome system > membrane-associated protein degradation > CDC48-NPL4-UFD1 chaperone complex > component NPL4
Secale cereale, MapMan bin assignment (PLAZA 5.0)

Identifier: 19.2.4.1.3
Parent bin: Protein homeostasis > ubiquitin-proteasome system > membrane-associated protein degradation > CDC48-NPL4-UFD1 chaperone complex

Genes assigned to this bin (1):
- GWHGASIY031749
